Protein neddylation in Fistulina hepatica ATCC 64428

Class: Protein modification. Proteins placed by automatic annotation (unreviewed entries).

Other members. Genes: FISHEDRAFT_39656 (A0A0D7AFW2)
